Organism: Brassica rapa
Source: MapMan bin assignment (PLAZA 5.0)

Genes assigned to this bin (1):
- BraA06t23772Z

MapMan bin: Vesicle trafficking > post-Golgi trafficking > coat protein recruiting > ARF-GTPase activation > class IV ARF-GAP protein
Identifier: 22.3.2.3.4
Parent bin: Vesicle trafficking > post-Golgi trafficking > coat protein recruiting > ARF-GTPase activation
